Tyrosine metabolism - Bacillus cereus biovar anthracis CI
KEGG pathway bal00350
Organism: Bacillus cereus biovar anthracis CI (Prokaryotes > Bacteria > Bacilli > Bacillus)
Projected from a reference pathway through KEGG orthologs, so not all of it need apply to this organism.
Class: Metabolism > Amino acid metabolism

## Tyrosine degradation, tyrosine => homogentisate (module M00044, partly present)
(1) L-Tyrosine => 3-(4-Hydroxyphenyl)pyruvate. L-Tyrosine + 2-Oxoglutarate <=> 3-(4-Hydroxyphenyl)pyruvate + L-Glutamate (R00734, EC 2.6.1.1, 2.6.1.9). Catalysed by aspartate aminotransferase: aspB1 (BACI_c15880); histidinol-phosphate aminotransferase: hisC1 (BACI_c15610), hisC2 (BACI_c29100). Alternatively: L-Tyrosine + H2O + Oxygen <=> 3-(4-Hydroxyphenyl)pyruvate + Ammonia + Hydrogen peroxide (R00729, EC 1.4.3.2). Catalysed by L-amino-acid oxidase: BACI_c19070, BACI_c19910.
(2) 3-(4-Hydroxyphenyl)pyruvate => Homogentisate. 3-(4-Hydroxyphenyl)pyruvate + Oxygen <=> Homogentisate + CO2 (R02521, EC 1.13.11.27). Catalysed by 4-hydroxyphenylpyruvate dioxygenase: hppD (BACI_c02700).
(3) Homogentisate => 4-Maleylacetoacetate. Homogentisate + Oxygen <=> 4-Maleylacetoacetate (R02519, EC 1.13.11.5). Catalysed by homogentisate 1,2-dioxygenase: BACI_c02720.
(4) 4-Maleylacetoacetate => 4-Fumarylacetoacetate. Reaction R03181. No gene is listed for this step.
(5) 4-Fumarylacetoacetate => Acetoacetate + Fumarate. Reaction R01364. No gene is listed for this step.

## Further reactions
- Tyramine => 4-Hydroxyphenylacetaldehyde. Tyramine + H2O + Oxygen <=> 4-Hydroxyphenylacetaldehyde + Ammonia + Hydrogen peroxide (R02382, EC 1.4.3.4). Catalysed by monoamine oxidase: BACI_c19070, BACI_c19910.
- Succinate semialdehyde => Succinate. Succinate semialdehyde + NAD+ + H2O <=> Succinate + NADH + H+ (R00713, EC 1.2.1.16). Catalysed by succinate-semialdehyde dehydrogenase / glutarate-semialdehyde dehydrogenase: gadD (BACI_c03730).
- Succinate semialdehyde => Succinate. Succinate semialdehyde + NADP+ + H2O <=> Succinate + NADPH + H+ (R00714, EC 1.2.1.16, 1.2.1.79). Catalysed by succinate-semialdehyde dehydrogenase / glutarate-semialdehyde dehydrogenase: gadD.
- Dopamine => 3,4-Dihydroxyphenylacetaldehyde. Dopamine + H2O + Oxygen <=> 3,4-Dihydroxyphenylacetaldehyde + Ammonia + Hydrogen peroxide (R04300, EC 1.4.3.4). Catalysed by monoamine oxidase: BACI_c19070, BACI_c19910.
- 3-Methoxytyramine => 3-Methoxy-4-hydroxyphenylacetaldehyde. 3-Methoxytyramine + H2O + Oxygen <=> 3-Methoxy-4-hydroxyphenylacetaldehyde + Hydrogen peroxide + Ammonia (R04890, EC 1.4.3.4). Catalysed by monoamine oxidase: BACI_c19070, BACI_c19910.
- L-Noradrenaline => 3,4-Dihydroxymandelaldehyde. L-Noradrenaline + H2O + Oxygen <=> 3,4-Dihydroxymandelaldehyde + Ammonia + Hydrogen peroxide (R02532, EC 1.4.3.4). Catalysed by monoamine oxidase: BACI_c19070, BACI_c19910.
- L-Normetanephrine => 3-Methoxy-4-hydroxyphenylglycolaldehyde. L-Normetanephrine + H2O + Oxygen <=> 3-Methoxy-4-hydroxyphenylglycolaldehyde + Ammonia + Hydrogen peroxide (R04893, EC 1.4.3.4). Catalysed by monoamine oxidase: BACI_c19070, BACI_c19910.
- L-Adrenaline => 3,4-Dihydroxymandelaldehyde. L-Adrenaline + H2O + Oxygen <=> 3,4-Dihydroxymandelaldehyde + Methylamine + Hydrogen peroxide (R02919, EC 1.4.3.4). Catalysed by monoamine oxidase: BACI_c19070, BACI_c19910.
- L-Metanephrine => 3-Methoxy-4-hydroxyphenylglycolaldehyde. L-Metanephrine + H2O + Oxygen <=> 3-Methoxy-4-hydroxyphenylglycolaldehyde + Hydrogen peroxide + Methylamine (R04894, EC 1.4.3.4). Catalysed by monoamine oxidase: BACI_c19070, BACI_c19910.
- 3,4-Dihydroxyphenylethyleneglycol <=> 3,4-Dihydroxymandelaldehyde. 3,4-Dihydroxyphenylethyleneglycol + NAD+ <=> 3,4-Dihydroxymandelaldehyde + NADH + H+ (R04880, EC 1.1.1.1). Catalysed by S-(hydroxymethyl)glutathione dehydrogenase / alcohol dehydrogenase: adhB2 (BACI_c30760); acetaldehyde dehydrogenase / alcohol dehydrogenase: BACI_c43570; alcohol dehydrogenase, propanol-preferring: BACI_c22310.
